EMBL GEMs Acidocella aminolytica 101 DSM 11237: Cell Envelope Biosynthesis
Organism: Acidocella aminolytica 101 DSM 11237
106 reactions and 44 genes.
The model file names no subsystems; reactions are grouped by the subsystem or pathway that their identifiers have in BiGG, VMH, KEGG or MetaCyc, so a group may be only a fragment of its pathway.

1. 3-oxoacyl-[acyl-carrier-protein] reductase (n-C4:0) (3OAR40), EC 1.1.1.100
   Acetoacetyl-ACP + H+ + Nicotinamide adenine dinucleotide phosphate - reduced <=> (3R)-3-Hydroxyacyl-[acyl-carrier protein] + Nicotinamide adenine dinucleotide phosphate  (cytosol)
   Genes: WP_048877591.1 or WP_048878896.1 or WP_048879209.1 or WP_048879955.1 or WP_048880039.1

2. 3-hydroxyacyl-[acyl-carrier-protein] dehydratase (n-C4:0) (3HAD40), EC 4.2.1.58
   (3R)-3-Hydroxyacyl-[acyl-carrier protein] => But-2-enoyl-[acyl-carrier protein] + H2O  (cytosol)
   Genes: WP_048877421.1

3. Enoyl-[acyl-carrier-protein] reductase (NADH) (n-C4:0) (EAR40x), EC 2.3.1.-
   But-2-enoyl-[acyl-carrier protein] + H+ + Nicotinamide adenine dinucleotide - reduced => Butyryl-ACP (n-C4:0ACP) + Nicotinamide adenine dinucleotide  (cytosol)
   Genes: WP_048877829.1 or WP_048879740.1 or WP_048880079.1

4. 3-oxoacyl-[acyl-carrier-protein] synthase (n-C6:0) (3OAS60), EC 2.3.1.86
   Butyryl-ACP (n-C4:0ACP) + H+ + Malonyl-[acyl-carrier protein] => 3-Oxohexanoyl-[acyl-carrier protein] + Acyl carrier protein + CO2  (cytosol)
   Genes: WP_048877147.1 or WP_048878897.1

5. 3-oxoacyl-[acyl-carrier-protein] reductase (n-C6:0) (3OAR60), EC 2.3.1.86
   3-Oxohexanoyl-[acyl-carrier protein] + H+ + Nicotinamide adenine dinucleotide phosphate - reduced <=> (R)-3-Hydroxyhexanoyl-[acyl-carrier protein] + Nicotinamide adenine dinucleotide phosphate  (cytosol)
   Genes: WP_048877591.1 or WP_048878896.1 or WP_048879209.1 or WP_048879955.1 or WP_048880039.1

6. 3-hydroxyacyl-[acyl-carrier-protein] dehydratase (n-C6:0) (3HAD60), EC 4.2.1.59
   (R)-3-Hydroxyhexanoyl-[acyl-carrier protein] => H2O + Trans-Hex-2-enoyl-[acyl-carrier protein]  (cytosol)
   Genes: WP_048877421.1

7. Enoyl-[acyl-carrier-protein] reductase (NADH) (n-C6:0) (EAR60x), EC 2.3.1.-
   H+ + Nicotinamide adenine dinucleotide - reduced + Trans-Hex-2-enoyl-[acyl-carrier protein] => Hexanoyl-ACP (n-C6:0ACP) + Nicotinamide adenine dinucleotide  (cytosol)
   Genes: WP_048877829.1 or WP_048879740.1 or WP_048880079.1

8. 3-oxoacyl-[acyl-carrier-protein] synthase (n-C8:0) (3OAS80), EC 2.3.1.86
   H+ + Hexanoyl-ACP (n-C6:0ACP) + Malonyl-[acyl-carrier protein] => 3-Oxooctanoyl-[acyl-carrier protein] + Acyl carrier protein + CO2  (cytosol)
   Genes: WP_048877147.1 or WP_048878897.1

9. 3-oxoacyl-[acyl-carrier-protein] reductase (n-C8:0) (3OAR80), EC 2.3.1.86
   3-Oxooctanoyl-[acyl-carrier protein] + H+ + Nicotinamide adenine dinucleotide phosphate - reduced <=> (R)-3-Hydroxyoctanoyl-[acyl-carrier protein] + Nicotinamide adenine dinucleotide phosphate  (cytosol)
   Genes: WP_048877591.1 or WP_048878896.1 or WP_048879209.1 or WP_048879955.1 or WP_048880039.1

10. 3-hydroxyacyl-[acyl-carrier-protein] dehydratase (n-C8:0) (3HAD80), EC 4.2.1.59
   (R)-3-Hydroxyoctanoyl-[acyl-carrier protein] => H2O + Trans-Oct-2-enoyl-[acyl-carrier protein]  (cytosol)
   Genes: WP_048877421.1

11. Enoyl-[acyl-carrier-protein] reductase (NADH) (n-C8:0) (EAR80x), EC 2.3.1.-
   H+ + Nicotinamide adenine dinucleotide - reduced + Trans-Oct-2-enoyl-[acyl-carrier protein] => Nicotinamide adenine dinucleotide + Octanoyl-ACP (n-C8:0ACP)  (cytosol)
   Genes: WP_048877829.1 or WP_048879740.1 or WP_048880079.1

12. 3-oxoacyl-[acyl-carrier-protein] synthase (n-C10:0) (3OAS100), EC 2.3.1.86
   H+ + Malonyl-[acyl-carrier protein] + Octanoyl-ACP (n-C8:0ACP) => 3-Oxodecanoyl-[acyl-carrier protein] + Acyl carrier protein + CO2  (cytosol)
   Genes: WP_048877147.1 or WP_048878897.1

13. 3-oxoacyl-[acyl-carrier-protein] reductase (n-C10:0) (3OAR100), EC 2.3.1.86
   3-Oxodecanoyl-[acyl-carrier protein] + H+ + Nicotinamide adenine dinucleotide phosphate - reduced <=> (R)-3-Hydroxydecanoyl-[acyl-carrier protein] + Nicotinamide adenine dinucleotide phosphate  (cytosol)
   Genes: WP_048877591.1 or WP_048878896.1 or WP_048879209.1 or WP_048879955.1 or WP_048880039.1

14. 3-hydroxyacyl-[acyl-carrier-protein] dehydratase (n-C10:0) (3HAD100), EC 4.2.1.59
   (R)-3-Hydroxydecanoyl-[acyl-carrier protein] => H2O + Trans-Dec-2-enoyl-[acyl-carrier protein]  (cytosol)
   Genes: WP_048877421.1

15. Enoyl-[acyl-carrier-protein] reductase (NADH) (n-C10:0) (EAR100x), EC 2.3.1.-
   H+ + Nicotinamide adenine dinucleotide - reduced + Trans-Dec-2-enoyl-[acyl-carrier protein] => Decanoyl-ACP (n-C10:0ACP) + Nicotinamide adenine dinucleotide  (cytosol)
   Genes: WP_048877829.1 or WP_048879740.1 or WP_048880079.1

16. 3-oxoacyl-[acyl-carrier-protein] synthase (n-C12:0) (3OAS120), EC 2.3.1.86
   Decanoyl-ACP (n-C10:0ACP) + H+ + Malonyl-[acyl-carrier protein] => 3-Oxododecanoyl-[acyl-carrier protein] + Acyl carrier protein + CO2  (cytosol)
   Genes: WP_048877147.1 or WP_048878897.1

17. 3-oxoacyl-[acyl-carrier-protein] reductase (n-C12:0) (3OAR120), EC 2.3.1.86
   3-Oxododecanoyl-[acyl-carrier protein] + H+ + Nicotinamide adenine dinucleotide phosphate - reduced <=> (R)-3-Hydroxydodecanoyl-[acyl-carrier protein] + Nicotinamide adenine dinucleotide phosphate  (cytosol)
   Genes: WP_048877591.1 or WP_048878896.1 or WP_048879209.1 or WP_048879955.1 or WP_048880039.1

18. 3-hydroxyacyl-[acyl-carrier-protein] dehydratase (n-C12:0) (3HAD120), EC 4.2.1.59
   (R)-3-Hydroxydodecanoyl-[acyl-carrier protein] => H2O + Trans-Dodec-2-enoyl-[acyl-carrier protein]  (cytosol)
   Genes: WP_048877421.1

19. Enoyl-[acyl-carrier-protein] reductase (NADH) (n-C12:0) (EAR120x), EC 2.3.1.-
   H+ + Nicotinamide adenine dinucleotide - reduced + Trans-Dodec-2-enoyl-[acyl-carrier protein] => Dodecanoyl-ACP (n-C12:0ACP) + Nicotinamide adenine dinucleotide  (cytosol)
   Genes: WP_048877829.1 or WP_048879740.1 or WP_048880079.1

20. 3-oxoacyl-[acyl-carrier-protein] synthase (n-C14:0) (3OAS140), EC 2.3.1.86
   Dodecanoyl-ACP (n-C12:0ACP) + H+ + Malonyl-[acyl-carrier protein] => 3-Oxotetradecanoyl-[acyl-carrier protein] + Acyl carrier protein + CO2  (cytosol)
   Genes: WP_048877147.1 or WP_048878897.1

21. 3-oxoacyl-[acyl-carrier-protein] reductase (n-C14:0) (3OAR140), EC 2.3.1.86
   3-Oxotetradecanoyl-[acyl-carrier protein] + H+ + Nicotinamide adenine dinucleotide phosphate - reduced <=> (R)-3-Hydroxytetradecanoyl-[acyl-carrier protein] + Nicotinamide adenine dinucleotide phosphate  (cytosol)
   Genes: WP_048877591.1 or WP_048878896.1 or WP_048879209.1 or WP_048879955.1 or WP_048880039.1

22. 3-hydroxyacyl-[acyl-carrier-protein] dehydratase (n-C14:0) (3HAD140), EC 4.2.1.59
   (R)-3-Hydroxytetradecanoyl-[acyl-carrier protein] => H2O + Trans-Tetradec-2-enoyl-[acyl-carrier protein]  (cytosol)
   Genes: WP_048877421.1

23. Enoyl-[acyl-carrier-protein] reductase (NADH) (n-C14:0) (EAR140x), EC 2.3.1.-
   H+ + Nicotinamide adenine dinucleotide - reduced + Trans-Tetradec-2-enoyl-[acyl-carrier protein] => Myristoyl-ACP (n-C14:0ACP) + Nicotinamide adenine dinucleotide  (cytosol)
   Genes: WP_048877829.1 or WP_048879740.1 or WP_048880079.1

24. 3-oxoacyl-[acyl-carrier-protein] synthase (n-C16:0) (3OAS160), EC 2.3.1.86
   H+ + Malonyl-[acyl-carrier protein] + Myristoyl-ACP (n-C14:0ACP) => 3-Oxohexadecanoyl-[acyl-carrier protein] + Acyl carrier protein + CO2  (cytosol)
   Genes: WP_048877147.1 or WP_048878897.1

25. 3-oxoacyl-[acyl-carrier-protein] reductase (n-C16:0) (3OAR160), EC 2.3.1.86
   3-Oxohexadecanoyl-[acyl-carrier protein] + H+ + Nicotinamide adenine dinucleotide phosphate - reduced <=> R-3-hydroxypalmitoyl-[acyl-carrier protein] + Nicotinamide adenine dinucleotide phosphate  (cytosol)
   Genes: WP_048877591.1 or WP_048878896.1 or WP_048879209.1 or WP_048879955.1 or WP_048880039.1

26. 3-hydroxyacyl-[acyl-carrier-protein] dehydratase (n-C16:0) (3HAD160), EC 4.2.1.59
   R-3-hydroxypalmitoyl-[acyl-carrier protein] => H2O + Trans-Hexadec-2-enoyl-[acyl-carrier protein]  (cytosol)
   Genes: WP_048877421.1

27. Enoyl-[acyl-carrier-protein] reductase (NADH) (n-C16:0) (EAR160x), EC 1.3.1.9
   H+ + Nicotinamide adenine dinucleotide - reduced + Trans-Hexadec-2-enoyl-[acyl-carrier protein] => Nicotinamide adenine dinucleotide + Palmitoyl-ACP (n-C16:0ACP)  (cytosol)
   Genes: WP_048877829.1 or WP_048879740.1 or WP_048880079.1

28. 3-oxoacyl-[acyl-carrier-protein] synthase (n-C18:0) (3OAS180), EC 2.3.1.41
   H+ + Malonyl-[acyl-carrier protein] + Palmitoyl-ACP (n-C16:0ACP) => 3-Oxooctadecanoyl-[acyl-carrier protein] + Acyl carrier protein + CO2  (cytosol)
   Genes: WP_048877147.1 or WP_048878897.1

29. 3-oxoacyl-[acyl-carrier-protein] reductase (n-C18:0) (3OAR180), EC 1.1.1.100
   3-Oxooctadecanoyl-[acyl-carrier protein] + H+ + Nicotinamide adenine dinucleotide phosphate - reduced <=> (R)-3-Hydroxyoctadecanoyl-[acyl-carrier protein] + Nicotinamide adenine dinucleotide phosphate  (cytosol)
   Genes: WP_048877591.1 or WP_048878896.1 or WP_048879209.1 or WP_048879955.1 or WP_048880039.1

30. 3-hydroxyacyl-[acyl-carrier-protein] dehydratase (n-C18:0) (3HAD180), EC 4.2.1.61
   (R)-3-Hydroxyoctadecanoyl-[acyl-carrier protein] => H2O + Trans-octadec-2-enoyl-[acyl-carrier protein]  (cytosol)
   Genes: WP_048877421.1

31. Enoyl-[acyl-carrier-protein] reductase (NADH) (n-C18:0) (EAR180x), EC 1.3.1.9
   H+ + Nicotinamide adenine dinucleotide - reduced + Trans-octadec-2-enoyl-[acyl-carrier protein] => Nicotinamide adenine dinucleotide + Octadecanoyl-ACP (n-C18:0ACP)  (cytosol)
   Genes: WP_048877829.1 or WP_048879740.1 or WP_048880079.1

32. Enoyl-[acyl-carrier-protein] reductase (NADPH) (n-C18:0) (EAR180y), EC 1.3.1.10
   H+ + Nicotinamide adenine dinucleotide phosphate - reduced + Trans-octadec-2-enoyl-[acyl-carrier protein] => Nicotinamide adenine dinucleotide phosphate + Octadecanoyl-ACP (n-C18:0ACP)  (cytosol)
   Genes: WP_048877829.1 or WP_048879740.1

33. Acyl-[acyl-carrier-protein] synthetase (n-C14:0) (AACPS1), EC 6.2.1.20
   Acyl carrier protein + ATP + Tetradecanoate (n-C14:0) => AMP + Myristoyl-ACP (n-C14:0ACP) + Diphosphate  (cytosol)
   Genes: WP_082075770.1

34. Acyl-[acyl-carrier-protein] synthetase  (n-C16:0) (AACPS3), EC 6.2.1.20
   Acyl carrier protein + ATP + Hexadecanoate (n-C16:0) => AMP + Palmitoyl-ACP (n-C16:0ACP) + Diphosphate  (cytosol)
   Genes: WP_082075770.1

35. Acyl-[acyl-carrier-protein] synthetase  (n-C16:1) (AACPS4)
   Acyl carrier protein + ATP + Hexadecenoate (n-C16:1) => AMP + Cis-hexadec-9-enoyl-[acyl-carrier protein] (n-C16:1) + Diphosphate  (cytosol)
   Genes: WP_082075770.1

36. 3-oxoacyl-[acyl-carrier-protein] synthase (n-C18:1) (3OAS181), EC 2.3.1.179
   H+ + Cis-hexadec-9-enoyl-[acyl-carrier protein] (n-C16:1) + Malonyl-[acyl-carrier protein] => 3-oxo-cis-vacc-11-enoyl-[acyl-carrier protein] + Acyl carrier protein + CO2  (cytosol)
   Genes: WP_048877147.1 or WP_048878897.1

37. 3-oxoacyl-[acyl-carrier-protein] reductase (n-C18:1) (3OAR181), EC 1.1.1.100
   3-oxo-cis-vacc-11-enoyl-[acyl-carrier protein] + H+ + Nicotinamide adenine dinucleotide phosphate - reduced => (R)-3-hydroxy-cis-vacc-11-enoyl-[acyl-carrier protein] + Nicotinamide adenine dinucleotide phosphate  (cytosol)
   Genes: WP_048877591.1 or WP_048878896.1 or WP_048879209.1 or WP_048879955.1 or WP_048880039.1

38. 3-hydroxyacyl-[acyl-carrier-protein] dehydratase (n-C18:1) (3HAD181), EC 4.2.1.61
   (R)-3-hydroxy-cis-vacc-11-enoyl-[acyl-carrier protein] => H2O + Trans-3-cis-11-vacceoyl-[acyl-carrier protein]  (cytosol)
   Genes: WP_048877421.1

39. Enoyl-[acyl-carrier-protein] reductase (NADH) (n-C18:1) (EAR181x), EC 1.3.1.9
   H+ + Nicotinamide adenine dinucleotide - reduced + Trans-3-cis-11-vacceoyl-[acyl-carrier protein] => Nicotinamide adenine dinucleotide + Cis-octadec-11-enoyl-[acyl-carrier protein] (n-C18:1)  (cytosol)
   Genes: WP_048877829.1 or WP_048879740.1 or WP_048880079.1

40. Enoyl-[acyl-carrier-protein] reductase (NADPH) (n-C18:1) (EAR181y), EC 1.3.1.10
   H+ + Nicotinamide adenine dinucleotide phosphate - reduced + Trans-3-cis-11-vacceoyl-[acyl-carrier protein] => Nicotinamide adenine dinucleotide phosphate + Cis-octadec-11-enoyl-[acyl-carrier protein] (n-C18:1)  (cytosol)
   Genes: WP_048877829.1 or WP_048879740.1

41. Acyl-[acyl-carrier-protein] synthetase  (n-C18:1) (AACPS5)
   Acyl carrier protein + ATP + Octadecenoate (n-C18:1) => AMP + Cis-octadec-11-enoyl-[acyl-carrier protein] (n-C18:1) + Diphosphate  (cytosol)
   Genes: WP_082075770.1

42. Acyl-[acyl-carrier-protein] synthetase  (n-C18:0) (AACPS6), EC 6.2.1.20
   Acyl carrier protein + ATP + Octadecanoate (n-C18:0) => AMP + Octadecanoyl-ACP (n-C18:0ACP) + Diphosphate  (cytosol)
   Genes: WP_082075770.1

43. Acyl-[acyl-carrier-protein] synthetase  (n-C8:0) (AACPS9), EC 6.2.1.
   Acyl carrier protein + ATP + Octanoate (n-C8:0) => AMP + Octanoyl-ACP (n-C8:0ACP) + Diphosphate  (cytosol)
   Genes: WP_082075770.1

44. Enoyl-[acyl-carrier-protein] reductase (NADPH) (n-C16:0) (EAR160y), EC 1.3.1.10
   H+ + Nicotinamide adenine dinucleotide phosphate - reduced + Trans-Hexadec-2-enoyl-[acyl-carrier protein] => Nicotinamide adenine dinucleotide phosphate + Palmitoyl-ACP (n-C16:0ACP)  (cytosol)
   Genes: WP_048877829.1 or WP_048879740.1

45. Enoyl-[acyl-carrier-protein] reductase (NADPH) (n-C14:0) (EAR140y), EC 2.3.1.86
   H+ + Nicotinamide adenine dinucleotide phosphate - reduced + Trans-Tetradec-2-enoyl-[acyl-carrier protein] => Myristoyl-ACP (n-C14:0ACP) + Nicotinamide adenine dinucleotide phosphate  (cytosol)
   Genes: WP_048877829.1 or WP_048879740.1

46. Enoyl-[acyl-carrier-protein] reductase (NADPH) (n-C12:0) (EAR120y), EC 2.3.1.86
   H+ + Nicotinamide adenine dinucleotide phosphate - reduced + Trans-Dodec-2-enoyl-[acyl-carrier protein] => Dodecanoyl-ACP (n-C12:0ACP) + Nicotinamide adenine dinucleotide phosphate  (cytosol)
   Genes: WP_048877829.1 or WP_048879740.1

47. Enoyl-[acyl-carrier-protein] reductase (NADPH) (n-C10:0) (EAR100y), EC 2.3.1.86
   H+ + Nicotinamide adenine dinucleotide phosphate - reduced + Trans-Dec-2-enoyl-[acyl-carrier protein] => Decanoyl-ACP (n-C10:0ACP) + Nicotinamide adenine dinucleotide phosphate  (cytosol)
   Genes: WP_048877829.1 or WP_048879740.1

48. Trans-2-decenoyl-ACP isomerase (T2DECAI)
   Trans-Dec-2-enoyl-[acyl-carrier protein] <=> Cis-dec-3-enoyl-[acyl-carrier protein] (n-C10:1)  (cytosol)
   Genes: WP_048877421.1

49. 3-oxoacyl-[acyl-carrier-protein] synthase (n-C12:1) (3OAS121), EC 2.3.1.41
   Cis-dec-3-enoyl-[acyl-carrier protein] (n-C10:1) + H+ + Malonyl-[acyl-carrier protein] => 3-oxo-cis-dodec-5-enoyl-[acyl-carrier protein] + Acyl carrier protein + CO2  (cytosol)
   Genes: WP_048877147.1 or WP_048878897.1

50. 3-oxoacyl-[acyl-carrier-protein] reductase (n-C12:1) (3OAR121), EC 1.1.1.100
   3-oxo-cis-dodec-5-enoyl-[acyl-carrier protein] + H+ + Nicotinamide adenine dinucleotide phosphate - reduced => (R)-3-hydroxy-cis-dodec-5-enoyl-[acyl-carrier protein] + Nicotinamide adenine dinucleotide phosphate  (cytosol)
   Genes: WP_048877591.1 or WP_048878896.1 or WP_048879209.1 or WP_048879955.1 or WP_048880039.1

51. 3-hydroxyacyl-[acyl-carrier-protein] dehydratase (n-C12:1) (3HAD121), EC 4.2.1.61
   (R)-3-hydroxy-cis-dodec-5-enoyl-[acyl-carrier protein] => H2O + Trans-3-cis-5-dodecenoyl-[acyl-carrier protein]  (cytosol)
   Genes: WP_048877421.1

52. Enoyl-[acyl-carrier-protein] reductase (NADH) (n-C12:1) (EAR121x), EC 1.3.1.9
   H+ + Nicotinamide adenine dinucleotide - reduced + Trans-3-cis-5-dodecenoyl-[acyl-carrier protein] => Cis-dodec-5-enoyl-[acyl-carrier protein] (n-C12:1) + Nicotinamide adenine dinucleotide  (cytosol)
   Genes: WP_048877829.1 or WP_048879740.1 or WP_048880079.1

53. 3-oxoacyl-[acyl-carrier-protein] synthase (n-C14:1) (3OAS141), EC 2.3.1.41
   Cis-dodec-5-enoyl-[acyl-carrier protein] (n-C12:1) + H+ + Malonyl-[acyl-carrier protein] => 3-oxo-cis-myristol-7-eoyl-[acyl-carrier protein] + Acyl carrier protein + CO2  (cytosol)
   Genes: WP_048877147.1 or WP_048878897.1

54. 3-oxoacyl-[acyl-carrier-protein] reductase (n-C14:1) (3OAR141), EC 1.1.1.100
   3-oxo-cis-myristol-7-eoyl-[acyl-carrier protein] + H+ + Nicotinamide adenine dinucleotide phosphate - reduced => (R)-3-hydroxy-cis-myristol-7-eoyl-[acyl-carrier protein] + Nicotinamide adenine dinucleotide phosphate  (cytosol)
   Genes: WP_048877591.1 or WP_048878896.1 or WP_048879209.1 or WP_048879955.1 or WP_048880039.1

55. 3-hydroxyacyl-[acyl-carrier-protein] dehydratase (n-C14:1) (3HAD141), EC 4.2.1.61
   (R)-3-hydroxy-cis-myristol-7-eoyl-[acyl-carrier protein] => H2O + Trans-3-cis-7-myristoleoyl-[acyl-carrier protein]  (cytosol)
   Genes: WP_048877421.1

56. Enoyl-[acyl-carrier-protein] reductase (NADH) (n-C14:1) (EAR141x), EC 1.3.1.9
   H+ + Nicotinamide adenine dinucleotide - reduced + Trans-3-cis-7-myristoleoyl-[acyl-carrier protein] => Nicotinamide adenine dinucleotide + Cis-tetradec-7-enoyl-[acyl-carrier protein] (n-C14:1)  (cytosol)
   Genes: WP_048877829.1 or WP_048879740.1 or WP_048880079.1

57. 3-oxoacyl-[acyl-carrier-protein] synthase (n-C16:1) (3OAS161), EC 2.3.1.41
   H+ + Malonyl-[acyl-carrier protein] + Cis-tetradec-7-enoyl-[acyl-carrier protein] (n-C14:1) => 3-oxo-cis-palm-9-eoyl-[acyl-carrier protein] + Acyl carrier protein + CO2  (cytosol)
   Genes: WP_048877147.1 or WP_048878897.1

58. 3-oxoacyl-[acyl-carrier-protein] reductase (n-C16:1) (3OAR161), EC 1.1.1.100
   3-oxo-cis-palm-9-eoyl-[acyl-carrier protein] + H+ + Nicotinamide adenine dinucleotide phosphate - reduced => (R)-3-hydroxy-cis-palm-9-eoyl-[acyl-carrier protein] + Nicotinamide adenine dinucleotide phosphate  (cytosol)
   Genes: WP_048877591.1 or WP_048878896.1 or WP_048879209.1 or WP_048879955.1 or WP_048880039.1

59. 3-hydroxyacyl-[acyl-carrier-protein] dehydratase (n-C16:1) (3HAD161), EC 4.2.1.61
   (R)-3-hydroxy-cis-palm-9-eoyl-[acyl-carrier protein] => H2O + Trans-3-cis-9-palmitoleoyl-[acyl-carrier protein]  (cytosol)
   Genes: WP_048877421.1

60. Enoyl-[acyl-carrier-protein] reductase (NADH) (n-C16:1) (EAR161x), EC 1.3.1.9
   H+ + Nicotinamide adenine dinucleotide - reduced + Trans-3-cis-9-palmitoleoyl-[acyl-carrier protein] => Cis-hexadec-9-enoyl-[acyl-carrier protein] (n-C16:1) + Nicotinamide adenine dinucleotide  (cytosol)
   Genes: WP_048877829.1 or WP_048879740.1 or WP_048880079.1

61. Enoyl-[acyl-carrier-protein] reductase (NADPH) (n-C16:1) (EAR161y), EC 1.3.1.10
   H+ + Nicotinamide adenine dinucleotide phosphate - reduced + Trans-3-cis-9-palmitoleoyl-[acyl-carrier protein] => Cis-hexadec-9-enoyl-[acyl-carrier protein] (n-C16:1) + Nicotinamide adenine dinucleotide phosphate  (cytosol)
   Genes: WP_048877829.1 or WP_048879740.1

62. Enoyl-[acyl-carrier-protein] reductase (NADPH) (n-C14:1) (EAR141y), EC 1.3.1.10
   H+ + Nicotinamide adenine dinucleotide phosphate - reduced + Trans-3-cis-7-myristoleoyl-[acyl-carrier protein] => Nicotinamide adenine dinucleotide phosphate + Cis-tetradec-7-enoyl-[acyl-carrier protein] (n-C14:1)  (cytosol)
   Genes: WP_048877829.1 or WP_048879740.1

63. Enoyl-[acyl-carrier-protein] reductase (NADPH) (n-C12:1) (EAR121y), EC 1.3.1.10
   H+ + Nicotinamide adenine dinucleotide phosphate - reduced + Trans-3-cis-5-dodecenoyl-[acyl-carrier protein] => Cis-dodec-5-enoyl-[acyl-carrier protein] (n-C12:1) + Nicotinamide adenine dinucleotide phosphate  (cytosol)
   Genes: WP_048877829.1 or WP_048879740.1

64. Enoyl-[acyl-carrier-protein] reductase (NADPH) (n-C8:0) (EAR80y), EC 2.3.1.86
   H+ + Nicotinamide adenine dinucleotide phosphate - reduced + Trans-Oct-2-enoyl-[acyl-carrier protein] => Nicotinamide adenine dinucleotide phosphate + Octanoyl-ACP (n-C8:0ACP)  (cytosol)
   Genes: WP_048877829.1 or WP_048879740.1

65. Enoyl-[acyl-carrier-protein] reductase (NADPH) (n-C6:0) (EAR60y), EC 2.3.1.86
   H+ + Nicotinamide adenine dinucleotide phosphate - reduced + Trans-Hex-2-enoyl-[acyl-carrier protein] => Hexanoyl-ACP (n-C6:0ACP) + Nicotinamide adenine dinucleotide phosphate  (cytosol)
   Genes: WP_048877829.1 or WP_048879740.1

66. Enoyl-[acyl-carrier-protein] reductase (NADPH) (n-C4:0) (EAR40y), EC 2.3.1.86
   But-2-enoyl-[acyl-carrier protein] + H+ + Nicotinamide adenine dinucleotide phosphate - reduced => Butyryl-ACP (n-C4:0ACP) + Nicotinamide adenine dinucleotide phosphate  (cytosol)
   Genes: WP_048877829.1 or WP_048879740.1

67. D-alanine-D-alanine ligase (reversible) (ALAALAr), EC 6.3.2.4
   2 D-Alanine + ATP <=> ADP + D-Alanyl-D-alanine + H+ + Phosphate  (cytosol)
   Genes: WP_048877653.1

68. UDP-N-acetylmuramoyl-L-alanyl-D-glutamyl-meso-2,6-diaminopimeloyl-D-alanyl-D-alanine synthetase (UGMDDS), EC 6.3.2.10
   D-Alanyl-D-alanine + ATP + UDP-N-acetylmuramoyl-L-alanyl-D-gamma-glutamyl-meso-2,6-diaminopimelate => ADP + H+ + Phosphate + UDP-N-acetylmuramoyl-L-alanyl-D-glutamyl-meso-2,6-diaminopimeloyl-D-alanyl-D-alanine  (cytosol)
   Genes: WP_048877647.1

69. Phospho-N-acetylmuramoyl-pentapeptide-transferase (meso-2,6-diaminopimelate) (PAPPT3), EC 2.7.8.13
   Undecaprenyl phosphate + UDP-N-acetylmuramoyl-L-alanyl-D-glutamyl-meso-2,6-diaminopimeloyl-D-alanyl-D-alanine => Undecaprenyl-diphospho-N-acetylmuramoyl-L-alanyl-D-glutamyl-meso-2,6-diaminopimeloyl-D-alanyl-D-alanine + UMP  (cytosol)
   Genes: WP_048877648.1

70. UDP-N-acetylglucosamine-N-acetylmuramyl-(pentapeptide)pyrophosphoryl-undecaprenol N-acetylglucosamine transferase (UAGPT3), EC 2.4.1.227
   UDP-N-acetyl-D-glucosamine + Undecaprenyl-diphospho-N-acetylmuramoyl-L-alanyl-D-glutamyl-meso-2,6-diaminopimeloyl-D-alanyl-D-alanine => H+ + Undecaprenyl-diphospho-N-acetylmuramoyl-(N-acetylglucosamine)-L-ala-D-glu-meso-2,6-diaminopimeloyl-D-ala-D-ala + UDP  (cytosol)
   Genes: WP_048877651.1

71. Ethanolamine ammonia-lyase (ETHAAL), EC 4.3.1.7
   Ethanolamine => Acetaldehyde + Ammonium  (cytosol)
   Genes: WP_048880325.1 and WP_048880326.1

72. Fatty-acid-CoA ligase (decanoate transport via vectoral Co-A coupling) (FACOAL100t2pp)
   ATP [cytosol] + Coenzyme A [cytosol] + Decanoate (n-C10:0) [periplasm] + H+ [periplasm] => AMP [cytosol] + Decanoyl-CoA (n-C10:0CoA) [cytosol] + H+ [cytosol] + Diphosphate [cytosol]
   Genes: WP_048880241.1 or WP_048880510.1

73. Fatty-acid-CoA ligase (dodecanoate transport via vectoral Co-A coupling) (FACOAL120t2pp)
   ATP [cytosol] + Coenzyme A [cytosol] + Dodecanoate (n-C12:0) [periplasm] + H+ [periplasm] => AMP [cytosol] + Dodecanoyl-CoA (n-C12:0CoA) [cytosol] + H+ [cytosol] + Diphosphate [cytosol]
   Genes: WP_048880241.1 or WP_048880510.1

74. Fatty-acid-CoA ligase (tetradecanoate transport via vectoral Co-A coupling) (FACOAL140t2pp)
   ATP [cytosol] + Coenzyme A [cytosol] + H+ [periplasm] + Tetradecanoate (n-C14:0) [periplasm] => AMP [cytosol] + H+ [cytosol] + Diphosphate [cytosol] + Tetradecanoyl-CoA (n-C14:0CoA) [cytosol]
   Genes: WP_048880241.1 or WP_048880510.1

75. Fatty-acid-CoA thioesterase (tetradecanoate) (FACOAE140), EC 3.1.2.2
   H2O + Tetradecanoyl-CoA (n-C14:0CoA) => Coenzyme A + H+ + Tetradecanoate (n-C14:0)  (cytosol)
   Genes: WP_048880145.1

76. Fatty-acid-CoA ligase (tetradecenoate transport via vectoral Co-A coupling) (FACOAL141t2pp)
   ATP [cytosol] + Coenzyme A [cytosol] + H+ [periplasm] + Tetradecenoate (n-C14:1) [periplasm] => AMP [cytosol] + H+ [cytosol] + Diphosphate [cytosol] + Tetradecenoyl-CoA (n-C14:1CoA) [cytosol]
   Genes: WP_048880241.1 or WP_048880510.1

77. Fatty-acid-CoA ligase (hexadecanoate transport via vectoral Co-A coupling) (FACOAL160t2pp)
   ATP [cytosol] + Coenzyme A [cytosol] + H+ [periplasm] + Hexadecanoate (n-C16:0) [periplasm] => AMP [cytosol] + H+ [cytosol] + Palmitoyl-CoA (n-C16:0CoA) [cytosol] + Diphosphate [cytosol]
   Genes: WP_048880241.1 or WP_048880510.1

78. Fatty-acid-CoA thioesterase (hexadecanoate) (FACOAE160), EC 3.1.2.22
   H2O + Palmitoyl-CoA (n-C16:0CoA) => Coenzyme A + H+ + Hexadecanoate (n-C16:0)  (cytosol)
   Genes: WP_048880145.1

79. Fatty-acid-CoA ligase (hexadecenoate transport via vectoral Co-A coupling) (FACOAL161t2pp)
   ATP [cytosol] + Coenzyme A [cytosol] + H+ [periplasm] + Hexadecenoate (n-C16:1) [periplasm] => AMP [cytosol] + H+ [cytosol] + Hexadecenoyl-CoA (n-C16:1CoA) [cytosol] + Diphosphate [cytosol]
   Genes: WP_048880241.1 or WP_048880510.1

80. Fatty-acid-CoA thioesterase (hexadecenoate) (FACOAE161)
   H2O + Hexadecenoyl-CoA (n-C16:1CoA) => Coenzyme A + H+ + Hexadecenoate (n-C16:1)  (cytosol)
   Genes: WP_048880145.1

81. Fatty-acid-CoA ligase (octadecanoate transport via vectoral Co-A coupling) (FACOAL180t2pp)
   ATP [cytosol] + Coenzyme A [cytosol] + H+ [periplasm] + Octadecanoate (n-C18:0) [periplasm] => AMP [cytosol] + H+ [cytosol] + Diphosphate [cytosol] + Stearoyl-CoA (n-C18:0CoA) [cytosol]
   Genes: WP_048880241.1 or WP_048880510.1

82. Fatty-acid-CoA ligase (octadecenoate transport via vectoral Co-A coupling) (FACOAL181t2pp)
   ATP [cytosol] + Coenzyme A [cytosol] + H+ [periplasm] + Octadecenoate (n-C18:1) [periplasm] => AMP [cytosol] + H+ [cytosol] + Octadecenoyl-CoA (n-C18:1CoA) [cytosol] + Diphosphate [cytosol]
   Genes: WP_048880241.1 or WP_048880510.1

83. Fatty-acid-CoA ligase (hexanoate transport via vectoral Co-A coupling) (FACOAL60t2pp)
   ATP [cytosol] + Coenzyme A [cytosol] + H+ [periplasm] + Hexanoate (n-C6:0) [periplasm] => AMP [cytosol] + H+ [cytosol] + Hexanoyl-CoA (n-C6:0CoA) [cytosol] + Diphosphate [cytosol]
   Genes: WP_048880241.1 or WP_048880510.1

84. Fatty-acid-CoA ligase (octanoate transport via vectoral Co-A coupling) (FACOAL80t2pp)
   ATP [cytosol] + Coenzyme A [cytosol] + H+ [periplasm] + Octanoate (n-C8:0) [periplasm] => AMP [cytosol] + H+ [cytosol] + Octanoyl-CoA (n-C8:0CoA) [cytosol] + Diphosphate [cytosol]
   Genes: WP_048880241.1 or WP_048880510.1

85. Fatty-acid-CoA thioesterase (octanoate) (FACOAE80)
   H2O + Octanoyl-CoA (n-C8:0CoA) => Coenzyme A + H+ + Octanoate (n-C8:0)  (cytosol)

86. Glucosamine-1-phosphate N-acetyltransferase (G1PACT), EC 2.3.1.157
   Acetyl-CoA + D-Glucosamine 1-phosphate => N-Acetyl-D-glucosamine 1-phosphate + Coenzyme A + H+  (cytosol)
   Genes: WP_048878564.1 or WP_048878856.1

87. UDP-N-acetylglucosamine diphosphorylase (UAGDP), EC 2.7.7.23
   N-Acetyl-D-glucosamine 1-phosphate + H+ + UTP => Diphosphate + UDP-N-acetyl-D-glucosamine  (cytosol)
   Genes: WP_048878564.1 or WP_048878856.1

88. UDP-N-acetylglucosamine 1-carboxyvinyltransferase (UAGCVT), EC 2.5.1.7
   Phosphoenolpyruvate + UDP-N-acetyl-D-glucosamine => Phosphate + UDP-N-acetyl-3-O-(1-carboxyvinyl)-D-glucosamine  (cytosol)
   Genes: WP_048878182.1

89. UDP-N-acetylenolpyruvoylglucosamine reductase (UAPGR), EC 1.3.1.98
   H+ + Nicotinamide adenine dinucleotide phosphate - reduced + UDP-N-acetyl-3-O-(1-carboxyvinyl)-D-glucosamine => Nicotinamide adenine dinucleotide phosphate + UDP-N-acetylmuramate  (cytosol)
   Genes: WP_048877685.1

90. UDP-N-acetylmuramoyl-L-alanine synthetase (UAMAS), EC 6.3.2.8
   L-Alanine + ATP + UDP-N-acetylmuramate => ADP + H+ + Phosphate + UDP-N-acetylmuramoyl-L-alanine  (cytosol)
   Genes: WP_048877652.1

91. UDP-N-acetylmuramoyl-L-alanyl-D-glutamate synthetase (UAMAGS), EC 6.3.2.9
   ATP + D-Glutamate + UDP-N-acetylmuramoyl-L-alanine => ADP + H+ + Phosphate + UDP-N-acetylmuramoyl-L-alanyl-D-glutamate  (cytosol)
   Genes: WP_048877649.1

92. UDP-N-acetylmuramoyl-L-alanyl-D-glutamyl-meso-2,6-diaminopimelate synthetase (UAAGDS), EC 6.3.2.13
   Meso-2,6-Diaminoheptanedioate + ATP + UDP-N-acetylmuramoyl-L-alanyl-D-glutamate => ADP + H+ + Phosphate + UDP-N-acetylmuramoyl-L-alanyl-D-gamma-glutamyl-meso-2,6-diaminopimelate  (cytosol)
   Genes: WP_048877646.1

93. Glucose-1-phosphate thymidylyltransferase (G1PTT), EC 2.7.7.24
   DTTP + D-Glucose 1-phosphate + H+ => DTDPglucose + Diphosphate  (cytosol)
   Genes: WP_048879220.1

94. DTDPglucose 4,6-dehydratase (TDPGDH), EC 4.2.1.46
   DTDPglucose => DTDP-4-dehydro-6-deoxy-D-glucose + H2O  (cytosol)
   Genes: WP_048879219.1 or WP_082075555.1

95. DTDP-4-dehydrorhamnose 3,5-epimerase (TDPDRE), EC 5.1.3.13
   DTDP-4-dehydro-6-deoxy-D-glucose => DTDP-4-dehydro-6-deoxy-L-mannose  (cytosol)
   Genes: WP_048879221.1

96. DTDP-4-dehydrorhamnose reductase (TDPDRR), EC 1.1.1.133
   DTDP-4-dehydro-6-deoxy-L-mannose + H+ + Nicotinamide adenine dinucleotide phosphate - reduced => DTDP-L-rhamnose + Nicotinamide adenine dinucleotide phosphate  (cytosol)
   Genes: WP_048879222.1

97. UTP-glucose-1-phosphate uridylyltransferase (irreversible) (GALUi), EC 2.7.7.9
   D-Glucose 1-phosphate + H+ + UTP => Diphosphate + UDPglucose  (cytosol)
   Genes: WP_048880414.1

98. UDPglucose 6-dehydrogenase (UDPGD), EC 1.1.1.22
   H2O + 2 Nicotinamide adenine dinucleotide + UDPglucose => 3 H+ + 2 Nicotinamide adenine dinucleotide - reduced + UDP-D-glucuronate  (cytosol)
   Genes: WP_082075719.1

99. Glutamine-fructose-6-phosphate transaminase (GF6PTA), EC 2.6.1.16
   D-Fructose 6-phosphate + L-Glutamine => D-Glucosamine 6-phosphate + L-Glutamate  (cytosol)
   Genes: WP_048877409.1

100. Phosphoglucosamine mutase (PGAMT), EC 5.4.2.10
   D-Glucosamine 1-phosphate <=> D-Glucosamine 6-phosphate  (cytosol)
   Genes: WP_048880122.1

101. Glutamate racemase (GLUR), EC 5.1.1.3
   D-Glutamate <=> L-Glutamate  (cytosol)
   Genes: WP_048878439.1

102. Myo-inositol 1-phosphatase (MI1PP), EC 3.1.3.25
   H2O + 1D-myo-Inositol 1-phosphate => Myo-Inositol + Phosphate  (cytosol)
   Genes: WP_048878353.1 or WP_048879113.1 or WP_073211117.1

103. Undecaprenyl-diphosphatase (UDCPDP)
   H2O + Undecaprenyl diphosphate => H+ + Phosphate + Undecaprenyl phosphate  (cytosol)
   Genes: WP_048879070.1

104. Undecaprenyl-diphosphatase (periplasm) (UDCPDPex)
   H2O + Undecaprenyl diphosphate => H+ + Phosphate + Undecaprenyl phosphate  (extracellular space)
   Genes: WP_048879070.1

105. GDP-mannose phyrophosphatase (GDPMNP), EC 3.6.1.21
   GDP-D-mannose + H2O => GMP + 2 H+ + D-Mannose 1-phosphate  (cytosol)

106. Mannose-1-phosphate guanylyltransferase (GDP) (MAN1PT2), EC 2.7.7.22
   GDP + H+ + D-Mannose 1-phosphate => GDP-D-mannose + Phosphate  (cytosol)
   Genes: WP_048880141.1 or WP_073211343.1